Gluconeogenesis in Leucobacter triazinivorans JW-1

Genome GCF_004208635.1 (Actinomycetota); 2 of 6 orthologous groups present.

- PckG, Phosphoenolpyruvate carboxykinase, GTP-dependent (COG1274; EC 4.1.1.32): EVS81_RS03280 (WP_205879381.1, 615 aa)
  oxaloacetate + GTP = phosphoenolpyruvate + GDP + CO2
- SuhB, Archaeal fructose-1,6-bisphosphatase (COG0483; EC 3.1.3.11): EVS81_RS02895 (WP_130109051.1, 268 aa), EVS81_RS03055 (WP_130109079.1, 286 aa), EVS81_RS09350 (WP_130110155.1, 295 aa)
  beta-D-fructose 1,6-bisphosphate + H2O = beta-D-fructose 6-phosphate + phosphate
Not found in this genome: PpsA (COG0574), PckA (COG1866), Fbp (COG0158), FbpC (COG3855)
